XMP biosynthesis via de novo pathway in Fasciolopsis buskii

Class: Purine metabolism. Proteins placed by automatic annotation (unreviewed entries).

Sub-pathway: XMP from IMP
Step 1 of 1: IMP dehydrogenase (EC 1.1.1.205). Genes: FBUS_09141 (A0A8E0S1W4)
  IMP + NAD(+) + H2O = XMP + NADH + H(+) [RHEA:11708]
